XMP biosynthesis via de novo pathway in Coemansia reversa NRRL 1564

Class: Purine metabolism. Proteins placed by automatic annotation (unreviewed entries).

Sub-pathway: XMP from IMP
Step 1 of 1: IMP dehydrogenase (EC 1.1.1.205). Genes: COEREDRAFT_83367 (A0A2G5B3T7)
  IMP + NAD(+) + H2O = XMP + NADH + H(+) [RHEA:11708]
